Organism: Acinetobacter variabilis. Proteins placed by automatic annotation (unreviewed entries).

Sub-pathway: heme O from protoheme
Step 1 of 1: heme o synthase (EC 2.5.1.141). Genes: cyoE (F969_02249, N8VFK3)
  heme b + (2E,6E)-farnesyl diphosphate + H2O = Fe(II)-heme o + diphosphate [RHEA:28070]

Pathway: heme O biosynthesis (porphyrin-containing compound metabolism) in Acinetobacter variabilis.
